L-valine biosynthesis in Metarhizium guizhouense ARSEF 977

Class: Amino-acid biosynthesis. Proteins placed by automatic annotation (unreviewed entries).

Sub-pathway: L-valine from pyruvate
Step 1 of 4: acetolactate synthase (EC 2.2.1.6). Genes: MGU_06554 (A0A0B4H307), MGU_01796 (A0A0B4HP38)
  2 pyruvate + H(+) = (2S)-2-acetolactate + CO2 [RHEA:25249]
Step 3 of 4: dihydroxy-acid dehydratase (EC 4.2.1.9). Genes: MGU_00251 (A0A0B4HK36)
  (2R,3R)-2,3-dihydroxy-3-methylpentanoate = (S)-3-methyl-2-oxopentanoate + H2O [RHEA:27694]
  (2R)-2,3-dihydroxy-3-methylbutanoate = 3-methyl-2-oxobutanoate + H2O [RHEA:24809]

Not placed at a step:
Other members. Genes: MGU_05028 (A0A0B4GKZ2), MGU_01499 (A0A0B4IBE7)
